# RNA processing > RNA modification > tRNA methylation > TRM6-TRM61 tRNA adenosine-methyltransferase complex > component TRM61

Organism: Tarenaya hassleriana
Source: MapMan bin assignment (PLAZA 5.0)

Genes assigned to this bin (2):
- THA.LOC104821089
- THA.LOC104802398

Identifier: 16.5.7.1.1
Parent bin: RNA processing > RNA modification > tRNA methylation > TRM6-TRM61 tRNA adenosine-methyltransferase complex
